Organism: Leptolyngbya iicbica LK. Proteins placed by automatic annotation (unreviewed entries).

Sub-pathway: lipid IV(A) from (3R)-3-hydroxytetradecanoyl-[acyl-carrier-protein] and UDP-N-acetyl-alpha-D-glucosamine
Step 1 of 6: acyl-[acyl-carrier-protein]--UDP-N-acetylglucosamine O-acyltransferase (EC 2.3.1.129). Genes: lpxA (DYY88_00350, A0A4Q7EDD8)
  a (3R)-hydroxyacyl-[ACP] + UDP-N-acetyl-alpha-D-glucosamine = a UDP-3-O-[(3R)-3-hydroxyacyl]-N-acetyl-alpha-D-glucosamine + holo-[ACP] [RHEA:67812]
Step 2 of 6: UDP-3-O-acyl-N-acetylglucosamine deacetylase (EC 3.5.1.108). Genes: lpxC (DYY88_00360, A0A4Q7EFI3)
  a UDP-3-O-[(3R)-3-hydroxyacyl]-N-acetyl-alpha-D-glucosamine + H2O = a UDP-3-O-[(3R)-3-hydroxyacyl]-alpha-D-glucosamine + acetate [RHEA:67816]

Pathway: lipid IV(A) biosynthesis (glycolipid biosynthesis) in Leptolyngbya iicbica LK.
